# Carbohydrate metabolism > starch metabolism > granule initiation > initiation factor (PTST3)

Organism: Citrus clementina
Source: MapMan bin assignment (PLAZA 5.0)

Genes assigned to this bin (1):
- LOC18039031 (protein PTST homolog 3, chloroplastic)

Identifier: 3.2.1.2
Parent bin: Carbohydrate metabolism > starch metabolism > granule initiation
